# RNA processing > pre-mRNA splicing > U6-associated LSm accessory ribonucleoprotein complex > component LSm1

Organism: Oryza brachyantha
Source: MapMan bin assignment (PLAZA 5.0)

Genes assigned to this bin (1):
- LSM1

Identifier: 16.2.3.1
Parent bin: RNA processing > pre-mRNA splicing > U6-associated LSm accessory ribonucleoprotein complex
